Organism: Spiroplasma helicoides. Proteins placed by automatic annotation (unreviewed entries).

Sub-pathway: D-glyceraldehyde 3-phosphate and glycerone phosphate from D-glucose
Step 2 of 4: glucose-6-phosphate isomerase (EC 5.3.1.9). Genes: pgi (SHELI_v1c07370, A0A1B3SL79)
  alpha-D-glucose 6-phosphate = beta-D-fructose 6-phosphate [RHEA:11816]
Step 3 of 4: 6-phosphofructokinase (EC 2.7.1.11). Genes: pfkA (SHELI_v1c01890, A0A1B3SJN6)
  beta-D-fructose 6-phosphate + ATP = beta-D-fructose 1,6-bisphosphate + ADP + H(+) [RHEA:16109]

Sub-pathway: D-glyceraldehyde 3-phosphate from glycerone phosphate
Step 1 of 1: triose-phosphate isomerase (EC 5.3.1.1). Genes: tpiA (SHELI_v1c01600, A0A1B3SJK6)
  D-glyceraldehyde 3-phosphate = dihydroxyacetone phosphate [RHEA:18585]

Sub-pathway: pyruvate from D-glyceraldehyde 3-phosphate
Step 2 of 5: phosphoglycerate kinase (EC 2.7.2.3). Genes: pgk (SHELI_v1c07890, A0A1B3SLC3)
  (2R)-3-phosphoglycerate + ATP = (2R)-3-phospho-glyceroyl phosphate + ADP [RHEA:14801]
Step 3 of 5: phosphoglycerate mutase (2,3-diphosphoglycerate-dependent) (EC 5.4.2.11); phosphoglycerate mutase (2,3-diphosphoglycerate-independent) (EC 5.4.2.12). Genes: gpmI (SHELI_v1c01620, A0A1B3SJL3)
  (2R)-2-phosphoglycerate = (2R)-3-phosphoglycerate [RHEA:15901]
Step 4 of 5: phosphopyruvate hydratase (EC 4.2.1.11). Genes: eno (SHELI_v1c01850, A0A1B3SJP3)
  (2R)-2-phosphoglycerate = phosphoenolpyruvate + H2O [RHEA:10164]
Step 5 of 5: pyruvate kinase (EC 2.7.1.40). Genes: pyk (SHELI_v1c01900, A0A1B3SJN8), pyk (SHELI_v1c01910, A0A1B3SJN9)
  pyruvate + ATP = phosphoenolpyruvate + ADP + H(+) [RHEA:18157]

Pathway: glycolysis (carbohydrate degradation) in Spiroplasma helicoides.
